1,4-dihydroxy-2-naphthoate biosynthesis in Adlercreutzia hattorii

Class: Quinol/quinone metabolism. Proteins placed by automatic annotation (unreviewed entries).

Sub-pathway: 1,4-dihydroxy-2-naphthoate from chorismate
Step 2 of 7: 2-succinyl-5-enolpyruvyl-6-hydroxy-3-cyclohexene-1-carboxylic-acid synthase (EC 2.2.1.9). Genes: menD (ADCFC_21800, A0A6F8SNS8)
  isochorismate + 2-oxoglutarate + H(+) = 5-enolpyruvoyl-6-hydroxy-2-succinyl-cyclohex-3-ene-1-carboxylate + CO2 [RHEA:25593]
Step 6 of 7: 1,4-dihydroxy-2-naphthoyl-CoA synthase (EC 4.1.3.36). Genes: menB (ADCFC_23230, A0A6F8SQJ0)
  2-succinylbenzoyl-CoA + H(+) = 1,4-dihydroxy-2-naphthoyl-CoA + H2O [RHEA:26562]

Not placed at a step:
Other members. Genes: ADCFC_23220 (A0A6F8SNX7)
